A KEGG organism pathway
Organism: Bradyrhizobium quebecense (Prokaryotes > Bacteria > Alphaproteobacteria > Bradyrhizobium)
Projected from a reference pathway through KEGG orthologs, so not all of it need apply to this organism.

## Reactions
2-Bromomaleylacetate => 2-Maleylacetate. 2-Bromomaleylacetate + NADH + H+ <=> 2-Maleylacetate + NAD+ + Bromide (R07781, EC 1.3.1.32). Catalysed by maleylacetate reductase: J4P68_0010670, J4P68_0016980, J4P68_0031550.
Bromoxynil => 3,5-Dibromo-4-hydroxybenzamide. Bromoxynil + H2O <=> 3,5-Dibromo-4-hydroxybenzamide (R07780, EC 4.2.1.84). Catalysed by nitrile hydratase subunit alpha: nthA (J4P68_0039605); nitrile hydratase subunit beta: nthB (J4P68_0039610).
2-Fluorobenzoate => 2-Fluorocyclohexadiene-cis,cis-1,2-diol-1-carboxylate. 2-Fluorobenzoate + NADH + H+ + Oxygen <=> 2-Fluorocyclohexadiene-cis,cis-1,2-diol-1-carboxylate + NAD+ (R08100, EC 1.14.12.10). Catalysed by benzoate/toluate 1,2-dioxygenase subunit alpha: J4P68_0009900; benzoate/toluate 1,2-dioxygenase subunit beta: J4P68_0009905.
2-Fluorobenzoate => 6-Fluorocyclohexadiene-cis,cis-1,2-diol-1-carboxylate. 2-Fluorobenzoate + NADH + H+ + Oxygen <=> 6-Fluorocyclohexadiene-cis,cis-1,2-diol-1-carboxylate + NAD+ (R08101, EC 1.14.12.10). Catalysed by benzoate/toluate 1,2-dioxygenase subunit alpha: J4P68_0009900; benzoate/toluate 1,2-dioxygenase subunit beta: J4P68_0009905.
3-Fluorocatechol => 2-Fluoro-cis,cis-muconate. 3-Fluorocatechol + Oxygen <=> 2-Fluoro-cis,cis-muconate (R08114, EC 1.13.11.1). Catalysed by catechol 1,2-dioxygenase: J4P68_0004620, J4P68_0035125.
4-Fluorocatechol => 3-Fluoro-cis,cis-muconate. 4-Fluorocatechol + Oxygen <=> 3-Fluoro-cis,cis-muconate (R08115, EC 1.13.11.1). Catalysed by catechol 1,2-dioxygenase: J4P68_0004620, J4P68_0035125.
3-Fluoro-cis,cis-muconate <=> 4-Fluoromuconolactone (R08116, EC 5.5.1.1). Catalysed by muconate cycloisomerase: J4P68_0035120.
3-Fluorobenzoate => 3-Fluorocyclohexadiene-cis,cis-1,2-diol-1-carboxylate. 3-Fluorobenzoate + NADH + Oxygen + H+ <=> 3-Fluorocyclohexadiene-cis,cis-1,2-diol-1-carboxylate + NAD+ (R08108, EC 1.14.12.10). Catalysed by benzoate/toluate 1,2-dioxygenase subunit alpha: J4P68_0009900; benzoate/toluate 1,2-dioxygenase subunit beta: J4P68_0009905.
3-Fluorobenzoate => 5-Fluorocyclohexadiene-cis,cis-1,2-diol-1-carboxylate. 3-Fluorobenzoate + NADH + H+ + Oxygen <=> 5-Fluorocyclohexadiene-cis,cis-1,2-diol-1-carboxylate + NAD+ (R08109, EC 1.14.12.10). Catalysed by benzoate/toluate 1,2-dioxygenase subunit alpha: J4P68_0009900; benzoate/toluate 1,2-dioxygenase subunit beta: J4P68_0009905.
4-Fluorobenzoate => 4-Fluorocyclohexadiene-cis,cis-1,2-diol-1-carboxylate. 4-Fluorobenzoate + NADH + H+ + Oxygen <=> 4-Fluorocyclohexadiene-cis,cis-1,2-diol-1-carboxylate + NAD+ (R08110, EC 1.14.12.10). Catalysed by benzoate/toluate 1,2-dioxygenase subunit alpha: J4P68_0009900; benzoate/toluate 1,2-dioxygenase subunit beta: J4P68_0009905.

This pathway is Fluorobenzoate degradation - Bradyrhizobium quebecense.
KEGG pathway bqb00364
Class: Metabolism > Xenobiotics biodegradation and metabolism
